Sphingolipid metabolism in Aspergillus tanneri

Class: Lipid metabolism. Proteins placed by automatic annotation (unreviewed entries).

Member: sphingolipid 4-desaturase (EC 1.14.19.17). Genes: EYZ11_006058 (A0A4S3JGY7)
  an N-acylsphinganine + 2 Fe(II)-[cytochrome b5] + O2 + 2 H(+) = an N-acylsphing-4-enine + 2 Fe(III)-[cytochrome b5] + 2 H2O [RHEA:46544]
Other members. Genes: EYZ11_012830 (A0A4S3IZ77), EYZ11_006855 (A0A4S3JEG1), EYZ11_000131 (A0A4S3JYD3)
